A KEGG organism pathway
Organism: Schaalia odontolytica (Prokaryotes > Bacteria > Actinomycetota > Schaalia)
Projected from a reference pathway through KEGG orthologs, so not all of it need apply to this organism.

Reactions
* D-Glucose 1-phosphate => dTDP-glucose. dTTP + D-Glucose 1-phosphate <=> Diphosphate + dTDP-glucose (R02328, EC 2.7.7.24). Catalysed by glucose-1-phosphate thymidylyltransferase: rfbA (FBF35_07780).
* dTDP-glucose => dTDP-4-oxo-6-deoxy-D-glucose. dTDP-glucose <=> dTDP-4-oxo-6-deoxy-D-glucose + H2O (R06513, EC 4.2.1.46). Catalysed by dTDP-glucose 4,6-dehydratase: rfbB (FBF35_03070).

This pathway is Acarbose and validamycin biosynthesis - Schaalia odontolytica.
KEGG pathway soo00525
Class: Metabolism > Biosynthesis of other secondary metabolites
